Cell cycle organisation > mitosis and meiosis > chromatin condensation > condensin I complex > component CAP-D2A
Digitaria exilis, MapMan bin assignment (PLAZA 5.0)

Identifier: 13.3.1.2.1
Parent bin: Cell cycle organisation > mitosis and meiosis > chromatin condensation > condensin I complex

Genes assigned to this bin (3):
- Dexi2A01G0035770
- Dexi2B01G0034500
- Dexi6B01G0008950
